Organism: Actinidia chinensis
Source: MapMan bin assignment (PLAZA 5.0)

Genes assigned to this bin (1):
- Actinidia36647

MapMan bin: Photosynthesis > photophosphorylation > chlororespiration > NADH dehydrogenase-like (NDH) complex > assembly and maintenance > assembly factor (CRR3)
Identifier: 1.1.8.1.6.4
Parent bin: Photosynthesis > photophosphorylation > chlororespiration > NADH dehydrogenase-like (NDH) complex > assembly and maintenance
